Organism: Leptospira wolbachii serovar Codice str. CDC. Proteins placed by automatic annotation (unreviewed entries).

Member: starch synthase (EC 2.4.1.21). Genes: glgA (LEP1GSC195_3776, R8ZZT9)
  [(1->4)-alpha-D-glucosyl](n) + ADP-alpha-D-glucose = [(1->4)-alpha-D-glucosyl](n+1) + ADP + H(+) [RHEA:18189]

Pathway: glycogen biosynthesis (glycan biosynthesis) in Leptospira wolbachii serovar Codice str. CDC.
